Citric acid cycle in Erysipelatoclostridium ramosum ERR1203924
Subsystem of AGORA2 Erysipelatoclostridium ramosum ERR1203924, a genome-scale metabolic model of Erysipelatoclostridium ramosum ERR1203924, version 2.01. It holds 14 reactions and 7 genes.

- Citrate <-> cis-Aconitate + H2O in the cytosol. aconitase (half-reaction A, Citrate hydro-lyase) (EC 4.2.1.3), encoded by ERR1203924.contigs.RAST.CDS.2330 and unknown gene. MetaNetX MNXR443.
- cis-Aconitate + H2O <-> Isocitrate in the cytosol. aconitase (half-reaction B, Isocitrate hydro-lyase) (EC 4.2.1.3), encoded by unknown gene and ERR1203924.contigs.RAST.CDS.2330. MetaNetX MNXR30609.
- Isocitrate + NAD+ <-> 2-Oxoglutarate + CO2 + NADH in the cytosol. isocitrate dehydrogenase NAD (EC 1.1.1.41), encoded by ERR1203924.contigs.RAST.CDS.2329. MetaNetX MNXR31728.
- Isocitrate + NADP+ <-> 2-Oxoglutarate + CO2 + NADPH in the cytosol. isocitrate dehydrogenase (NADP) (EC 1.1.1.42), no gene assigned.
- Citrate + CoA + H+ <-> Acetyl-CoA + H2O + Oxaloacetate in the cytosol. Oxaloacetate synthase, reversible (EC 2.3.3.1, 2.3.3.3, 4.1.3.7), encoded by ERR1203924.contigs.RAST.CDS.2482. MetaNetX MNXR1298.
- L-malate + NAD+ <-> H+ + NADH + Oxaloacetate in the cytosol. Malate Dehydrogenase (EC 1.1.1.299, 1.1.1.37), encoded by ERR1203924.contigs.RAST.CDS.3455. Rhea 21435; KEGG R00342; MetaNetX MNXR101439.
- ATP + Oxaloacetate <-> ADP + CO2 + Phosphoenolpyruvate in the cytosol. phosphoenolpyruvate carboxykinase (EC 4.1.1.49), encoded by ERR1203924.contigs.RAST.CDS.3384. MetaNetX MNXR4383.
- FADH2 + Ubiquinone-8 <-> FAD + Ubiquinol-8 in the cytosol. succinate dehyrdogenase (EC 1.3.99.1), no gene assigned. MetaNetX MNXR84240.
- Fumarate + Menaquinol 8 -> Menaquinone 8 + Succinate in the cytosol. fumarate reductase (EC 1.3.99.1), no gene assigned. MetaNetX MNXR26704.
- FAD + Succinate <-> FADH2 + Fumarate in the cytosol. succinate dehydrogenase (EC 1.3.5.2), no gene assigned. MetaNetX MNXR82874.
- 2-Demethylmenaquinol 8 + Fumarate -> 2-Demethylmenaquinone 8 + Succinate in the cytosol. fumarate reductase (EC 1.3.99.1), no gene assigned. MetaNetX MNXR69006.
- Ubiquinone-8 + Succinate -> Fumarate + Ubiquinol-8 in the cytosol. succinate dehydrogenase (irreversible) (EC 1.3.5.2), no gene assigned. MetaNetX MNXR69008.
- Fumarate + Ubiquinol-8 -> Ubiquinone-8 + Succinate in the cytosol. fumarate reductase (EC 1.3.99.1), no gene assigned.
- Fumarate + H2O <-> L-malate in the cytosol. Fumarase (EC 4.2.1.2), encoded by ERR1203924.contigs.RAST.CDS.449 or ERR1203924.contigs.RAST.CDS.450. Rhea 12463; KEGG R01082; MetaNetX MNXR99705.